3-dehydroquinate biosynthesis I

Organism: Setaria italica
Source: SetariaCyc table of 20230103 (computationally predicted pathway/genome database)

Identifier: PWY-6164
Pathway class: 3-Dehydroquinate Biosynthesis
Part of: chorismate biosynthesis I
Linked pathways: D-erythrose 4-phosphate -> pentose phosphate pathway (non-oxidative branch); 3-dehydroquinate -> chorismate biosynthesis from 3-dehydroquinate; phosphoenolpyruvate -> Glycolysis
Evidence in the reference record: experimental

Summary (from the reference record of this pathway):
Chorismate is an intermediate in the synthesis of three amino acids: L-phenylalanine, L-tyrosine and L-tryptophan. In addition it is a precursor of folic acid, ubiquinone, menaquinone, and enterochelin [PMID 4200844]. Chorismate is synthesized from 3-dehydroquinate, which can be synthesized in different pathways in different organisms. In this pathway, which describes 3-dehydroquinate biosynthesis in bacteria, it is synthesized from the common central metabolism intermediate D-erythrose 4-phosphate in two steps. The pathway describes the first part of the shikimate pathway (see chorismate biosynthesis I), and is found in prokaryotes (mostly bacteria) and several eukaryotes, including ascomycete fungi, apicomplexans, plants and algae [PMID 16963634]. In Escherichia coli, the first reaction in the pathway is catalyzed by three separate enzymes, each of which is subject to feedback inhibition by one of the three amino acids that are synthesized from chorismate - L-phenylalanine, L-tyrosine and L-tryptophan. The enzyme subject to regulation by tryptophan (encoded by aroH) cannot be inhibited more than 60 percent, ensuring that sufficient enzymatic activity is present to permit synthesis of the other four metabolites synthesized from chorismate even in the presence of all three amino acids.

Reaction steps:
1. phosphoenolpyruvate + D-erythrose 4-phosphate + H2O => 3-deoxy-D-arabino-heptulosonate 7-phosphate + phosphate (EC 2.5.1.54; DAHPSYN-RXN)
   enzyme: 3-deoxy-7-phosphoheptulonate synthase, encoded by Seita.9G318300, Seita.9G379300, Seita.6G188600, Seita.2G394800
2. 3-deoxy-D-arabino-heptulosonate 7-phosphate => 3-dehydroquinate + phosphate (EC 4.2.3.4; 3-DEHYDROQUINATE-SYNTHASE-RXN)
   enzyme: 3-dehydroquinate synthase, encoded by Seita.2G290400

Genes (5): Seita.9G318300, Seita.9G379300, Seita.6G188600, Seita.2G394800, Seita.2G290400
